A KEGG organism pathway
Organism: Waddlia chondrophila (Prokaryotes > Bacteria > Chlamydiota > Waddlia)
Genes are placed on KEGG's reference pathway by orthology. The organism may not use every step.

[Reaction sequence 1]
1. Glycerone phosphate <=> D-Glyceraldehyde 3-phosphate. D-Glyceraldehyde 3-phosphate <=> Glycerone phosphate (R01015, EC 5.3.1.1). Catalysed by triosephosphate isomerase (TIM): tpiA (wcw_1155).
2. D-Glyceraldehyde 3-phosphate <=> 3-Phospho-D-glyceroyl phosphate. D-Glyceraldehyde 3-phosphate + Orthophosphate + NAD+ <=> 3-Phospho-D-glyceroyl phosphate + NADH + H+ (R01061, EC 1.2.1.12). Catalysed by glyceraldehyde 3-phosphate dehydrogenase (phosphorylating): gapA (wcw_1479).
3. 3-Phospho-D-glyceroyl phosphate <=> 3-Phospho-D-glycerate. ATP + 3-Phospho-D-glycerate <=> ADP + 3-Phospho-D-glyceroyl phosphate (R01512, EC 2.7.2.3). Catalysed by phosphoglycerate kinase: pgk (wcw_1700).
4. 3-Phospho-D-glycerate <=> 2-Phospho-D-glycerate. 2-Phospho-D-glycerate <=> 3-Phospho-D-glycerate (R01518, EC 5.4.2.11). Catalysed by 2,3-bisphosphoglycerate-dependent phosphoglycerate mutase: pgmA (wcw_0297).
5. 2-Phospho-D-glycerate <=> Phosphoenolpyruvate. 2-Phospho-D-glycerate <=> Phosphoenolpyruvate + H2O (R00658, EC 4.2.1.11). Catalysed by enolase 1/2/3: eno (wcw_1862).
6. Phosphoenolpyruvate => Pyruvate. ATP + Pyruvate <=> ADP + Phosphoenolpyruvate (R00200, EC 2.7.1.40). Catalysed by pyruvate kinase: pyk (wcw_1283).

[Reaction sequence 2]
1. Pyruvate + Thiamin diphosphate => 2-(alpha-Hydroxyethyl)thiamine diphosphate. Pyruvate + Thiamin diphosphate <=> 2-(alpha-Hydroxyethyl)thiamine diphosphate + CO2 (R00014, EC 1.2.4.1). Catalysed by pyruvate dehydrogenase E1 component subunit alpha: pdhA1 (wcw_0464), pdhA2 (wcw_1203); pyruvate dehydrogenase E1 component subunit beta: pdhB1 (wcw_0465), pdhB2 (wcw_1202).
2. 2-(alpha-Hydroxyethyl)thiamine diphosphate + Enzyme N6-(lipoyl)lysine <=> [Dihydrolipoyllysine-residue acetyltransferase] S-acetyldihydrolipoyllysine + Thiamin diphosphate (R03270, EC 1.2.4.1). Catalysed by pyruvate dehydrogenase E1 component subunit alpha: pdhA1, pdhA2; pyruvate dehydrogenase E1 component subunit beta: pdhB1, pdhB2.
3. [Dihydrolipoyllysine-residue acetyltransferase] S-acetyldihydrolipoyllysine <=> Acetyl-CoA + Enzyme N6-(dihydrolipoyl)lysine. Acetyl-CoA + Enzyme N6-(dihydrolipoyl)lysine <=> CoA + [Dihydrolipoyllysine-residue acetyltransferase] S-acetyldihydrolipoyllysine (R02569, EC 2.3.1.12). Catalysed by pyruvate dehydrogenase E2 component (dihydrolipoyllysine-residue acetyltransferase): pdhC1 (wcw_0466), pdhC2 (wcw_1201).
* Alternative to steps 1-3: Pyruvate => Acetyl-CoA. Pyruvate + CoA + NAD+ <=> Acetyl-CoA + CO2 + NADH + H+ (R00209, EC 1.2.1.104). Catalysed by pyruvate dehydrogenase E1 component subunit alpha: pdhA1, pdhA2; pyruvate dehydrogenase E1 component subunit beta: pdhB1, pdhB2; dihydrolipoyl dehydrogenase: lpdA1 (wcw_0100), lpdA2 (wcw_0999); pyruvate dehydrogenase E2 component (dihydrolipoyllysine-residue acetyltransferase): pdhC1, pdhC2.
4. Enzyme N6-(dihydrolipoyl)lysine <=> Enzyme N6-(lipoyl)lysine. Enzyme N6-(dihydrolipoyl)lysine + NAD+ <=> Enzyme N6-(lipoyl)lysine + NADH + H+ (R07618, EC 1.8.1.4). Catalysed by dihydrolipoyl dehydrogenase: lpdA1, lpdA2.

[Reaction sequence 3 (genes listed for only part of it)]
1. alpha-D-Glucose => alpha-D-Glucose 6-phosphate. ATP + alpha-D-Glucose <=> ADP + alpha-D-Glucose 6-phosphate (R01786, EC 2.7.1.2). Catalysed by glucokinase: glk (wcw_0762).
2. alpha-D-Glucose 6-phosphate <=> D-Fructose 6-phosphate (R13199, EC 5.3.1.9). Catalysed by glucose-6-phosphate isomerase: pgi (wcw_0726).
3. D-Fructose 6-phosphate => D-Fructose 1,6-bisphosphate. Reaction R00756 or R05805. No gene is listed for this step.
4. D-Fructose 1,6-bisphosphate <=> Glycerone phosphate + D-Glyceraldehyde 3-phosphate (R01068, EC 4.1.2.13). Catalysed by fructose-bisphosphate aldolase, class I: fbaB (wcw_0650).
5. Glycerone phosphate <=> D-Glyceraldehyde 3-phosphate. Reaction R01015 (tpiA), as in step 1 of reaction sequence 1.
6. D-Glyceraldehyde 3-phosphate <=> 3-Phospho-D-glyceroyl phosphate. Reaction R01061 (gapA), as in step 2 of reaction sequence 1.
7. 3-Phospho-D-glyceroyl phosphate <=> 3-Phospho-D-glycerate. Reaction R01512 (pgk), as in step 3 of reaction sequence 1.
8. 3-Phospho-D-glycerate <=> 2-Phospho-D-glycerate. Reaction R01518 (pgmA), as in step 4 of reaction sequence 1.
9. 2-Phospho-D-glycerate <=> Phosphoenolpyruvate. Reaction R00658 (eno), as in step 5 of reaction sequence 1.
10. Phosphoenolpyruvate => Pyruvate. Reaction R00200 (pyk), as in step 6 of reaction sequence 1.

[Reaction sequence 4 (genes listed for only part of it)]
1. Oxaloacetate => Phosphoenolpyruvate. GTP + Oxaloacetate <=> GDP + Phosphoenolpyruvate + CO2 (R00431, EC 4.1.1.32). Catalysed by phosphoenolpyruvate carboxykinase (GTP): pck (wcw_1593). Alternatively: ITP + Oxaloacetate <=> IDP + Phosphoenolpyruvate + CO2 (R00726, EC 4.1.1.32). Catalysed by phosphoenolpyruvate carboxykinase (GTP): pck.
2. Phosphoenolpyruvate <=> 2-Phospho-D-glycerate. Reaction R00658 (eno), as in step 5 of reaction sequence 1.
3. 2-Phospho-D-glycerate <=> 3-Phospho-D-glycerate. Reaction R01518 (pgmA), as in step 4 of reaction sequence 1.
4. 3-Phospho-D-glycerate <=> 3-Phospho-D-glyceroyl phosphate. Reaction R01512 (pgk), as in step 3 of reaction sequence 1.
5. 3-Phospho-D-glyceroyl phosphate <=> D-Glyceraldehyde 3-phosphate. Reaction R01061 (gapA), as in step 2 of reaction sequence 1.
6. D-Glyceraldehyde 3-phosphate <=> Glycerone phosphate. Reaction R01015 (tpiA), as in step 1 of reaction sequence 1.
7. Glycerone phosphate + D-Glyceraldehyde 3-phosphate <=> D-Fructose 1,6-bisphosphate. Reaction R01068 (fbaB), as in step 4 of reaction sequence 3.
8. D-Fructose 1,6-bisphosphate => D-Fructose 6-phosphate. Reaction R00762. No gene is listed for this step.

[Further reactions]
* beta-D-Glucose => beta-D-Glucose 6-phosphate. ATP + beta-D-Glucose <=> ADP + beta-D-Glucose 6-phosphate (R01600, EC 2.7.1.2). Catalysed by glucokinase: glk.
* alpha-D-Glucose 6-phosphate <=> beta-D-Glucose 6-phosphate (R02739, EC 5.3.1.9). Catalysed by glucose-6-phosphate isomerase: pgi.
* alpha-D-Glucose 6-phosphate <=> beta-D-Fructose 6-phosphate (R02740, EC 5.3.1.9). Catalysed by glucose-6-phosphate isomerase: pgi.
* D-Fructose 6-phosphate <=> D-Fructose 1,6-bisphosphate. Diphosphate + D-Fructose 6-phosphate <=> Orthophosphate + D-Fructose 1,6-bisphosphate (R00764, EC 2.7.1.90). Catalysed by diphosphate-dependent phosphofructokinase: pfkA (wcw_1081).
* Acetate => Acetyl-CoA. ATP + Acetate + CoA <=> AMP + Diphosphate + Acetyl-CoA (R00235, EC 6.2.1.1). Catalysed by acetyl-CoA synthetase: acs (wcw_1064).
* Ethanol <=> Acetaldehyde. Ethanol + NADP+ <=> Acetaldehyde + NADPH + H+ (R00746, EC 1.1.1.2). Catalysed by alcohol dehydrogenase (NADP+): adhC (wcw_0514).

[Compounds on the reference map, across all species]
Pyruvate; Acetyl-CoA; D-Glucose; Acetate; Oxaloacetate; Thiamin diphosphate; Phosphoenolpyruvate; Acetaldehyde; D-Fructose 6-phosphate; D-Glucose 1-phosphate; Glycerone phosphate; D-Glyceraldehyde 3-phosphate; (S)-Lactate; 3-Phospho-D-glycerate; beta-D-Glucose; 3-Phospho-D-glyceroyl phosphate; alpha-D-Glucose; D-Fructose 1,6-bisphosphate; Ethanol; 2-Phospho-D-glycerate; alpha-D-Glucose 6-phosphate; 2,3-Bisphospho-D-glycerate; beta-D-Glucose 6-phosphate; Salicin; 2-(alpha-Hydroxyethyl)thiamine diphosphate; Arbutin; Arbutin 6-phosphate; Salicin 6-phosphate; Enzyme N6-(lipoyl)lysine; Enzyme N6-(dihydrolipoyl)lysine; [Dihydrolipoyllysine-residue acetyltransferase] S-acetyldihydrolipoyllysine

The pathway described above: Glycolysis / Gluconeogenesis - Waddlia chondrophila
KEGG pathway wch00010
Class: Metabolism > Carbohydrate metabolism

Glycolysis is the process of converting glucose into pyruvate and generating small amounts of ATP (energy) and NADH (reducing power). It is a central pathway that produces important precursor metabolites: six-carbon compounds of glucose-6P and fructose-6P and three-carbon compounds of glycerone-P, glyceraldehyde-3P, glycerate-3P, phosphoenolpyruvate, and pyruvate. Acetyl-CoA, another important precursor metabolite, is produced by oxidative decarboxylation of pyruvate. When the enzyme genes of this pathway are examined in completely sequenced genomes, the reaction steps of three-carbon compounds from glycerone-P to pyruvate form a conserved core module, which is found in almost all organisms and which sometimes contains operon structures in bacterial genomes. Gluconeogenesis is a synthesis pathway of glucose from noncarbohydrate precursors. It is essentially a reversal of glycolysis with minor variations of alternative paths.

[Modules complete in this genome]
* Glycolysis, core module involving three-carbon compounds (M00002)
* Pyruvate oxidation, pyruvate => acetyl-CoA (M00307)

[Related pathways]
* Citrate cycle (TCA cycle); Pentose phosphate pathway; Starch and sucrose metabolism; Pyruvate metabolism; Propanoate metabolism; Carbon fixation by Calvin cycle
